A KEGG organism pathway
Organism: Peribacillus muralis (Prokaryotes > Bacteria > Bacilli > Peribacillus)
The steps and any description are KEGG's general ones. This genome's genes are matched to them by orthology.

Reaction sequence 1:
Step 1: Pyruvate => (S)-2-Acetolactate. (S)-2-Acetolactate + CO2 <=> 2 Pyruvate (R00226, EC 2.2.1.6). Catalysed by acetolactate synthase I/II/III large subunit: ABE28_016545, ABE28_005025; acetolactate synthase I/III small subunit: ABE28_016540.
Step 2: (S)-2-Acetolactate <=> 3-Hydroxy-3-methyl-2-oxobutanoic acid (R05071, EC 1.1.1.86). Catalysed by ketol-acid reductoisomerase: ABE28_016535.
Step 3: 3-Hydroxy-3-methyl-2-oxobutanoic acid <=> (R)-2,3-Dihydroxy-3-methylbutanoate. (R)-2,3-Dihydroxy-3-methylbutanoate + NADP+ <=> 3-Hydroxy-3-methyl-2-oxobutanoic acid + NADPH + H+ (R04440, EC 1.1.1.86). Catalysed by ketol-acid reductoisomerase: ABE28_016535.
Alternative to steps 2-3: (S)-2-Acetolactate => (R)-2,3-Dihydroxy-3-methylbutanoate. (R)-2,3-Dihydroxy-3-methylbutanoate + NADP+ <=> (S)-2-Acetolactate + NADPH + H+ (R04439, EC 1.1.1.86). Catalysed by ketol-acid reductoisomerase: ABE28_016535.
Step 4: (R)-2,3-Dihydroxy-3-methylbutanoate => 3-Methyl-2-oxobutanoic acid. (R)-2,3-Dihydroxy-3-methylbutanoate <=> 3-Methyl-2-oxobutanoic acid + H2O (R04441, EC 4.2.1.9). Catalysed by dihydroxy-acid dehydratase: ABE28_013425.
Step 5: 3-Methyl-2-oxobutanoic acid => L-Valine. L-Valine + 2-Oxoglutarate <=> 3-Methyl-2-oxobutanoic acid + L-Glutamate (R01214, EC 2.6.1.42). Catalysed by branched-chain amino acid aminotransferase: ABE28_012185.
Step 6: New starting compound: 2-Oxobutanoate => (S)-2-Aceto-2-hydroxybutanoate. Pyruvate + 2-Oxobutanoate <=> (S)-2-Aceto-2-hydroxybutanoate + CO2 (R08648, EC 2.2.1.6). Catalysed by acetolactate synthase I/II/III large subunit: ABE28_016545, ABE28_005025; acetolactate synthase I/III small subunit: ABE28_016540.
Step 7: (S)-2-Aceto-2-hydroxybutanoate <=> (R)-3-Hydroxy-3-methyl-2-oxopentanoate (R05069, EC 1.1.1.86). Catalysed by ketol-acid reductoisomerase: ABE28_016535.
Step 8: (R)-3-Hydroxy-3-methyl-2-oxopentanoate <=> (R)-2,3-Dihydroxy-3-methylpentanoate. (R)-2,3-Dihydroxy-3-methylpentanoate + NADP+ <=> (R)-3-Hydroxy-3-methyl-2-oxopentanoate + NADPH + H+ (R05068, EC 1.1.1.86). Catalysed by ketol-acid reductoisomerase: ABE28_016535.
Step 9: (R)-2,3-Dihydroxy-3-methylpentanoate => (S)-3-Methyl-2-oxopentanoic acid. (R)-2,3-Dihydroxy-3-methylpentanoate <=> (S)-3-Methyl-2-oxopentanoic acid + H2O (R05070, EC 4.2.1.9). Catalysed by dihydroxy-acid dehydratase: ABE28_013425.
Step 10: (S)-3-Methyl-2-oxopentanoic acid => L-Isoleucine. L-Isoleucine + 2-Oxoglutarate <=> (S)-3-Methyl-2-oxopentanoic acid + L-Glutamate (R02199, EC 2.6.1.42). Catalysed by branched-chain amino acid aminotransferase: ABE28_012185.

Reaction sequence 2:
Step 1: 3-Methyl-2-oxobutanoic acid + Acetyl-CoA => alpha-Isopropylmalate. alpha-Isopropylmalate + CoA <=> Acetyl-CoA + 3-Methyl-2-oxobutanoic acid + H2O (R01213, EC 2.3.3.13). Catalysed by 2-isopropylmalate synthase: ABE28_016530.
Step 2: alpha-Isopropylmalate <=> (2R,3S)-3-Isopropylmalate. alpha-Isopropylmalate <=> 2-Isopropylmaleate + H2O (R03968, EC 4.2.1.33). Catalysed by 3-isopropylmalate/(R)-2-methylmalate dehydratase large subunit: ABE28_016520; 3-isopropylmalate/(R)-2-methylmalate dehydratase small subunit: ABE28_016515. Then: (2R,3S)-3-Isopropylmalate <=> 2-Isopropylmaleate + H2O (R04001, EC 4.2.1.33). Catalysed by 3-isopropylmalate/(R)-2-methylmalate dehydratase large subunit: ABE28_016520; 3-isopropylmalate/(R)-2-methylmalate dehydratase small subunit: ABE28_016515.
Step 3: (2R,3S)-3-Isopropylmalate => 4-Methyl-2-oxopentanoate. (2R,3S)-3-Isopropylmalate + NAD+ <=> (2S)-2-Isopropyl-3-oxosuccinate + NADH + H+ (R04426, EC 1.1.1.85). Catalysed by 3-isopropylmalate dehydrogenase: ABE28_016525. Then: 4-Methyl-2-oxopentanoate + CO2 <=> (2S)-2-Isopropyl-3-oxosuccinate (R01652). Non-enzymatic.

Reaction sequence 3 (genes listed for only part of it):
Step 1: Pyruvate => (R)-2-Methylmalate. Reaction R07399. No gene is listed for this step.
Step 2: (R)-2-Methylmalate => 2-Methylmaleate. (R)-2-Methylmalate <=> 2-Methylmaleate + H2O (R03896, EC 4.2.1.35). Catalysed by 3-isopropylmalate/(R)-2-methylmalate dehydratase large subunit: ABE28_016520; 3-isopropylmalate/(R)-2-methylmalate dehydratase small subunit: ABE28_016515.
Step 3: 2-Methylmaleate => D-erythro-3-Methylmalate. 2-Methylmaleate + H2O <=> D-erythro-3-Methylmalate (R03898, EC 4.2.1.35). Catalysed by 3-isopropylmalate/(R)-2-methylmalate dehydratase large subunit: ABE28_016520; 3-isopropylmalate/(R)-2-methylmalate dehydratase small subunit: ABE28_016515.
Step 4: D-erythro-3-Methylmalate => 2-Oxobutanoate. 2-Oxobutanoate + CO2 + NADH + H+ <=> D-erythro-3-Methylmalate + NAD+ (R00994, EC 1.1.1.85). Catalysed by 3-isopropylmalate dehydrogenase: ABE28_016525.

Further reactions:
L-Threonine => 2-Oxobutanoate. L-Threonine <=> 2-Oxobutanoate + Ammonia (R00996, EC 4.3.1.19). Catalysed by threonine dehydratase: ABE28_013360.
3-Methyl-2-oxobutanoic acid => L-Valine. L-Valine + H2O + NAD+ <=> 3-Methyl-2-oxobutanoic acid + Ammonia + NADH + H+ (R01434, EC 1.4.1.9). Catalysed by leucine dehydrogenase: ABE28_014875.
(S)-3-Methyl-2-oxopentanoic acid => L-Isoleucine. L-Isoleucine + NAD+ + H2O <=> (S)-3-Methyl-2-oxopentanoic acid + Ammonia + NADH + H+ (R02196, EC 1.4.1.9). Catalysed by leucine dehydrogenase: ABE28_014875.
L-Leucine <=> 4-Methyl-2-oxopentanoate. L-Leucine + H2O + NAD+ <=> 4-Methyl-2-oxopentanoate + Ammonia + NADH + H+ (R01088, EC 1.4.1.9). Catalysed by leucine dehydrogenase: ABE28_014875.
L-Leucine <=> 4-Methyl-2-oxopentanoate. L-Leucine + 2-Oxoglutarate <=> 4-Methyl-2-oxopentanoate + L-Glutamate (R01090, EC 2.6.1.42). Catalysed by branched-chain amino acid aminotransferase: ABE28_012185.

This pathway is Valine, leucine and isoleucine biosynthesis - Peribacillus muralis.
KEGG pathway bmur00290
Class: Metabolism > Amino acid metabolism

Modules complete in this genome:
Valine/isoleucine biosynthesis, pyruvate => valine / 2-oxobutanoate => isoleucine (M00019)
Isoleucine biosynthesis, threonine => 2-oxobutanoate => isoleucine (M00570)
Leucine biosynthesis, 2-oxoisovalerate => 2-oxoisocaproate (M00432)
